Phosphatidylethanolamine biosynthesis in Theileria orientalis strain Shintoku

Class: Phospholipid metabolism. Proteins placed by automatic annotation (unreviewed entries).

Other members. Genes: TOT_040000713 (J7MGW7)
